A KEGG organism pathway
Organism: Conchiformibius kuhniae (Prokaryotes > Bacteria > Betaproteobacteria > Conchiformibius)
Genes are placed on KEGG's reference pathway by orthology. The organism may not use every step.

## Reaction sequence 1
1) beta-D-Glucose 6-phosphate => D-Glucono-1,5-lactone 6-phosphate. beta-D-Glucose 6-phosphate + NADP+ <=> D-Glucono-1,5-lactone 6-phosphate + NADPH + H+ (R02736, EC 1.1.1.363, 1.1.1.49). Catalysed by glucose-6-phosphate 1-dehydrogenase: zwf (LVJ77_09620). Alternatively: beta-D-Glucose 6-phosphate + NAD+ <=> D-Glucono-1,5-lactone 6-phosphate + NADH + H+ (R10907, EC 1.1.1.363). Catalysed by glucose-6-phosphate 1-dehydrogenase: zwf.
2) D-Glucono-1,5-lactone 6-phosphate => 6-Phospho-D-gluconate. D-Glucono-1,5-lactone 6-phosphate + H2O <=> 6-Phospho-D-gluconate (R02035, EC 3.1.1.31). Catalysed by 6-phosphogluconolactonase: pgl (LVJ77_06745).
3) 6-Phospho-D-gluconate => D-Ribulose 5-phosphate. 6-Phospho-D-gluconate + NADP+ <=> D-Ribulose 5-phosphate + CO2 + NADPH + H+ (R01528, EC 1.1.1.44). Catalysed by 6-phosphogluconate dehydrogenase: gnd (LVJ77_03460). Alternatively: 6-Phospho-D-gluconate + NAD+ <=> D-Ribulose 5-phosphate + CO2 + NADH + H+ (R10221, EC 1.1.1.343). Catalysed by 6-phosphogluconate dehydrogenase: gnd.
4) D-Ribulose 5-phosphate <=> D-Xylulose 5-phosphate (R01529, EC 5.1.3.1). Catalysed by ribulose-phosphate 3-epimerase: rpe (LVJ77_04120).
5) From the product of step 3: D-Ribulose 5-phosphate <=> D-Ribose 5-phosphate. D-Ribose 5-phosphate <=> D-Ribulose 5-phosphate (R01056, EC 5.3.1.6). Catalysed by ribose 5-phosphate isomerase A: rpiA (LVJ77_08970).
6) D-Ribose 5-phosphate + D-Xylulose 5-phosphate <=> Sedoheptulose 7-phosphate + D-Glyceraldehyde 3-phosphate. Sedoheptulose 7-phosphate + D-Glyceraldehyde 3-phosphate <=> D-Ribose 5-phosphate + D-Xylulose 5-phosphate (R01641, EC 2.2.1.1). Catalysed by transketolase: tkt (LVJ77_12180).
7) Sedoheptulose 7-phosphate + D-Glyceraldehyde 3-phosphate <=> D-Erythrose 4-phosphate + D-Fructose 6-phosphate (R08575, EC 2.2.1.2). Catalysed by transaldolase: tal (LVJ77_00995).
8) D-Erythrose 4-phosphate + D-Xylulose 5-phosphate <=> D-Fructose 6-phosphate + D-Glyceraldehyde 3-phosphate. D-Fructose 6-phosphate + D-Glyceraldehyde 3-phosphate <=> D-Erythrose 4-phosphate + D-Xylulose 5-phosphate (R01067, EC 2.2.1.1). Catalysed by transketolase: tkt.
9) D-Fructose 6-phosphate <=> alpha-D-Glucose 6-phosphate. alpha-D-Glucose 6-phosphate <=> D-Fructose 6-phosphate (R13199, EC 5.3.1.9). Catalysed by glucose-6-phosphate isomerase: pgi (LVJ77_09655).
10) alpha-D-Glucose 6-phosphate <=> beta-D-Glucose 6-phosphate (R02739, EC 5.3.1.9). Catalysed by glucose-6-phosphate isomerase: pgi.

## Further reactions
- 6-Phospho-D-gluconate => 2-Dehydro-3-deoxy-6-phospho-D-gluconate. 6-Phospho-D-gluconate <=> 2-Dehydro-3-deoxy-6-phospho-D-gluconate + H2O (R02036, EC 4.2.1.12). Catalysed by phosphogluconate dehydratase: edd (LVJ77_06690).
- D-Ribose 5-phosphate <=> 5-Phospho-alpha-D-ribose 1-diphosphate. ATP + D-Ribose 5-phosphate <=> AMP + 5-Phospho-alpha-D-ribose 1-diphosphate (R01049, EC 2.7.6.1). Catalysed by ribose-phosphate pyrophosphokinase: LVJ77_10675.
- 2-Deoxy-D-ribose 5-phosphate <=> D-Glyceraldehyde 3-phosphate. 2-Deoxy-D-ribose 5-phosphate <=> D-Glyceraldehyde 3-phosphate + Acetaldehyde (R01066, EC 4.1.2.4). Catalysed by deoxyribose-phosphate aldolase: deoC (LVJ77_01380).

The pathway described above: Pentose phosphate pathway - Conchiformibius kuhniae
KEGG pathway ckh00030
Class: Metabolism > Carbohydrate metabolism

## Modules complete in this genome
- Pentose phosphate pathway (Pentose phosphate cycle) (M00004)
- PRPP biosynthesis, ribose-5P => PRPP (M00005)
- Pentose phosphate pathway, oxidative phase, glucose-6P => ribulose-5P (M00006)
- Pentose phosphate pathway, non-oxidative phase, fructose-6P => ribose-5P (M00007)
